Purine biosynthesis in Crocosphaera subtropica ATCC 51142

Genome GCF_000017845.1 (Cyanobacteriota); 17 of 20 orthologous groups present.

- PurF, Glutamine phosphoribosylpyrophosphate amidotransferase (COG0034; EC 2.4.2.14): CCE_RS05745 (WP_009544040.1, 497 aa)
- PurD, Phosphoribosylamine-glycine ligase (COG0151; EC 6.3.4.13): CCE_RS05155 (WP_009547020.1, 419 aa)
- PurN, Folate-dependent phosphoribosylglycinamide formyltransferase (COG0299; EC 2.1.2.2): CCE_RS02060 (WP_009546514.1, 212 aa)
- PurU, Formyltetrahydrofolate hydrolase (COG0788; EC 3.5.1.10): CCE_RS01950 (WP_009546492.1, 284 aa)
- PurL1, Phosphoribosylformylglycinamidine (FGAM) synthase, synthetase domain (COG0046; EC 6.3.5.3): CCE_RS05740 (WP_009544039.1, 768 aa)
- PurL2, Phosphoribosylformylglycinamidine (FGAM) synthase, glutamine amidotransferase domain (COG0047; EC 6.3.5.3): CCE_RS13605 (WP_009547344.1, 226 aa)
- PurS, Phosphoribosylformylglycinamidine (FGAM) synthase, PurS subunit (COG1828; EC 6.3.5.3): CCE_RS13600 (WP_009547343.1, 92 aa)
- PurM, Phosphoribosylaminoimidazole (AIR) synthetase (COG0150; EC 6.3.3.1): CCE_RS18680 (WP_009547211.1, 340 aa)
- PurK, Phosphoribosylaminoimidazole carboxylase (NCAIR synthetase) (COG0026; EC 6.3.4.18): CCE_RS06020 (WP_009544098.1, 375 aa)
- PurE, Phosphoribosylcarboxyaminoimidazole (NCAIR) mutase (COG0041; EC 5.4.99.18): CCE_RS21820 (WP_009543314.1, 176 aa)
- PurC, Phosphoribosylaminoimidazole-succinocarboxamide (SAICAR) synthase (COG0152; EC 6.3.2.6): CCE_RS11265 (WP_009544925.1, 243 aa)
- PurB, Adenylosuccinate lyase (COG0015; EC 4.3.2.2): CCE_RS18045 (WP_024750131.1, 431 aa)
- PurH, Phosphoribosylaminoimidazolecarboxamide formyltransferase (AICAR transformylase) (COG0138; EC 2.1.2.3): CCE_RS20505 (WP_009543588.1, 516 aa)
- PurA, Adenylosuccinate synthase (COG0104; EC 6.3.4.4): CCE_RS19905 (WP_009543706.1, 446 aa)
- GuaB, IMP dehydrogenase/GMP reductase (COG0516; EC 1.1.1.205): CCE_RS15185 (WP_009547649.1, 387 aa)
- GuaA1, GMP synthase, glutamine amidotransferase domain (COG0518; EC 6.3.5.2): CCE_RS15455 (WP_009547597.1, 542 aa)
- GuaA2, GMP synthase, PP-ATPase domain/subunit (COG0519; EC 6.3.5.2): CCE_RS15455 (WP_009547597.1, 542 aa)
Not found in this genome: PurT (COG0027), PurP (COG1759), PurO (COG3363)
